TRNA-queuosine biosynthesis in Cytobacillus solani

Class: tRNA modification. Proteins placed by automatic annotation (unreviewed entries).

Member: preQ1 synthase (EC 1.7.1.13). Genes: queF (AN957_25915, A0A0Q3SQ50)
  7-aminomethyl-7-carbaguanine + 2 NADP(+) = 7-cyano-7-carbaguanine + 2 NADPH + 3 H(+) [RHEA:13409]
Member: tRNA-guanosine(34) preQ1 transglycosylase (EC 2.4.2.29). Genes: tgt (AN957_20040, A0A0Q3TBR2)
  7-aminomethyl-7-carbaguanine + guanosine(34) in tRNA = 7-aminomethyl-7-carbaguanosine(34) in tRNA + guanine [RHEA:24104]
Member: S-adenosylmethionine:tRNA ribosyltransferase-isomerase (EC 2.4.99.17). Genes: queA (AN957_20045, A0A0Q3QSI2)
  7-aminomethyl-7-carbaguanosine(34) in tRNA + S-adenosyl-L-methionine = epoxyqueuosine(34) in tRNA + adenine + L-methionine + 2 H(+) [RHEA:32155]
